phosphatidylglycerol biosynthesis I (plastidic)

Organism: Nelumbo nucifera
Source: SacredlotusCyc enzyme list, placed on PMN pathways by enzyme name (computationally predicted pathway/genome database)

Identifier: PWY4FS-7
Pathway class: Phosphatidylglycerol Biosynthesis
Sub-pathways: CDP-diacylglycerol biosynthesis II
Evidence in the reference record: computational

Summary (from the reference record of this pathway):
This pathway occurs in the plastid. Plastid envelop and thylakoid membranes are predominated by glycolipids. Phosphatidylglycerol is the the only phospholipid found in chloroplast thylakoids, and is critical for the structural and functional integrity of the thylakoid membranes. In this pathway, phosphatidylglycerol is assembled de novo from the newly synthesized fatty acids (acyl-ACPs) within the plastid. It is also referred as the prokaryotic pathway. In Arabidopsis, this pathway accounts for about 85% of phosphatidylglycerol in the plastid.

Reaction steps:
[CDP-diacylglycerol biosynthesis II]
1. glycerone phosphate + NAD(P)H + H+ => sn-glycerol 3-phosphate + NAD(P)+ (EC 1.1.1.94; GLYC3PDEHYDROGBIOSYN-RXN)
   no enzyme is linked to this step in the database
2. an acyl-[acyl-carrier protein] + sn-glycerol 3-phosphate => a 2-lysophosphatidate + a soluble [acyl-carrier protein] (EC 2.3.1.15; RXN-10462)
   enzyme: acyl-acp:sn-glycerol-3-phosphate 1-O-acyltransferase, encoded by LOC104598728, LOC104598729, LOC104598730, LOC104610264, LOC104599031, LOC104610790, LOC104611454, LOC104587673, LOC104601066, LOC104601228, LOC104604905, LOC104605026, LOC104590598, LOC104596970, LOC104597144, LOC104585685
3. a 2-lysophosphatidate + an acyl-[acyl-carrier protein] => a phosphatidate + a soluble [acyl-carrier protein] (EC 2.3.1.51; 1-ACYLGLYCEROL-3-P-ACYLTRANSFER-RXN)
   no enzyme is linked to this step in the database
4. CTP + a phosphatidate + H+ => a CDP-diacylglycerol + diphosphate (EC 2.7.7.41; CDPDIGLYSYN-RXN)
   enzyme: CTP:phosphatidate cytidyltransferase, encoded by LOC104598544, LOC104599751, LOC104606527
5. a CDP-diacylglycerol + sn-glycerol 3-phosphate => CMP + a phosphatidylglycerophosphate + H+ (EC 2.7.8.5; PHOSPHAGLYPSYN-RXN)
   enzyme: phosphatidylglycerophosphate synthase, encoded by LOC104599329, LOC104594713
6. a phosphatidylglycerophosphate + H2O => a phosphatidylglycerol + phosphate (EC 3.1.3.27; PGPPHOSPHA-RXN)
   enzyme: phosphatidylglycerophosphatase, encoded by LOC104608394

Genes (22): LOC104598728, LOC104598729, LOC104598730, LOC104610264, LOC104599031, LOC104610790, LOC104611454, LOC104587673, LOC104601066, LOC104601228, LOC104604905, LOC104605026, LOC104590598, LOC104596970, LOC104597144, LOC104585685, LOC104598544, LOC104599751, LOC104606527, LOC104599329, LOC104594713, LOC104608394
